DTDP-L-rhamnose biosynthesis in Paraburkholderia caballeronis

Class: Carbohydrate biosynthesis. Proteins placed by automatic annotation (unreviewed entries).

Member: dTDP-4-dehydrorhamnose 3,5-epimerase (EC 5.1.3.13). Genes: SAMN05192542_109102 (A0A1H7R489)
  dTDP-4-dehydro-6-deoxy-alpha-D-glucose = dTDP-4-dehydro-beta-L-rhamnose [RHEA:16969]
Member: dTDP-4-dehydrorhamnose reductase (EC 1.1.1.133). Genes: SAMN05192542_109103 (A0A1H7R496), SAMN05192542_11842 (A0A1H7U8J8)
  dTDP-beta-L-rhamnose + NADP(+) = dTDP-4-dehydro-beta-L-rhamnose + NADPH + H(+) [RHEA:21796]
